A KEGG organism pathway
Organism: Aquabacterium olei (Prokaryotes > Bacteria > Betaproteobacteria > Aquabacterium)
The steps and any description are KEGG's general ones. This genome's genes are matched to them by orthology.

[Reaction sequence 1]
Step 1: Nitrate <=> Nitrite. Nitrite + Acceptor + H2O <=> Nitrate + Reduced acceptor (R00798, EC 1.7.99.-). Catalysed by nitrate reductase / nitrite oxidoreductase, alpha subunit: DEH84_18240; nitrate reductase / nitrite oxidoreductase, beta subunit: narH (DEH84_18245); assimilatory nitrate reductase catalytic subunit: DEH84_09955; nitrate reductase gamma subunit: narI (DEH84_18255); nitrate reductase (cytochrome): DEH84_08805; nitrate reductase (cytochrome), electron transfer subunit: DEH84_08800.
* Alternative to step 1: Nitrate => Nitrite. 2 Ferrocytochrome + Nitrate <=> 2 Ferricytochrome + Nitrite + H2O (R03071, EC 1.9.6.1). Catalysed by nitrate reductase (cytochrome): DEH84_08805.
Step 2: Nitrite => Nitric oxide. Nitric oxide + H2O + Ferricytochrome c <=> Nitrite + Ferrocytochrome c + H+ (R00783, EC 1.7.2.1). Catalysed by nitrite reductase (NO-forming) / hydroxylamine reductase: DEH84_05430. Alternatively: Nitric oxide + H2O + Oxidized azurin <=> Nitrite + Reduced azurin + H+ (R00785, EC 1.7.2.1). Catalysed by nitrite reductase (NO-forming) / hydroxylamine reductase: DEH84_05430.
Step 3: Nitric oxide => Nitrous oxide. 2 Nitric oxide + 2 Ferrocytochrome c + 2 H+ <=> Nitrous oxide + 2 Ferricytochrome c + H2O (R00294, EC 1.7.2.5). Catalysed by nitric oxide reductase subunit C: DEH84_18385, DEH84_05500; nitric oxide reductase subunit B: DEH84_18390, DEH84_05495.
Step 4: Nitrous oxide => Nitrogen. Nitrogen + 2 Ferricytochrome c + H2O <=> Nitrous oxide + 2 Ferrocytochrome c + 2 H+ (R02804, EC 1.7.2.4). Catalysed by nitrous-oxide reductase: DEH84_05875.

[Reaction sequence 2]
Step 1: Nitrate => Nitrite. Reaction R00798 (DEH84_18240, narH, DEH84_09955, narI, DEH84_08805, DEH84_08800), as in step 1 of reaction sequence 1. Alternatively: Nitrate + Hydroquinone <=> Nitrite + Quinone + H2O (R09497, EC 1.7.5.1). Catalysed by nitrate reductase / nitrite oxidoreductase, alpha subunit: DEH84_18240; nitrate reductase / nitrite oxidoreductase, beta subunit: narH; nitrate reductase gamma subunit: narI. Alternatively: Reaction R03071 (DEH84_08805), as in the alternative to step 1 of reaction sequence 1.
Step 2: Nitrite => Ammonia. Ammonia + 3 NAD+ + 2 H2O <=> Nitrite + 3 NADH + 3 H+ (R00787, EC 1.7.1.15, 1.7.1.4). Catalysed by nitrite reductase (NADH) large subunit: DEH84_16185; nitrite reductase (NADH) small subunit: nirD (DEH84_16190); nitrite reductase [NAD(P)H] large subunit: DEH84_09950.

[Further reactions]
* Nitrite => Ammonia. Ammonia + 3 NADP+ + 2 H2O <=> Nitrite + 3 NADPH + 3 H+ (R00789, EC 1.7.1.4). Catalysed by nitrite reductase [NAD(P)H] large subunit: DEH84_09950.
* Ammonia => L-Glutamine. ATP + L-Glutamate + Ammonia <=> ADP + Orthophosphate + L-Glutamine (R00253, EC 6.3.1.2). Catalysed by glutamine synthetase: DEH84_16890, glnT (DEH84_18645), glnA (DEH84_10330).
* L-Glutamate <=> Ammonia. L-Glutamate + NAD+ + H2O <=> 2-Oxoglutarate + Ammonia + NADH + H+ (R00243, EC 1.4.1.3). Catalysed by glutamate dehydrogenase (NAD(P)+): DEH84_12025, DEH84_16540, DEH84_13175.
* L-Glutamate <=> Ammonia. L-Glutamate + NADP+ + H2O <=> 2-Oxoglutarate + Ammonia + NADPH + H+ (R00248, EC 1.4.1.13, 1.4.1.3, 1.4.1.4). Catalysed by glutamate dehydrogenase (NAD(P)+): DEH84_12025, DEH84_16540, DEH84_13175; glutamate dehydrogenase (NADP+): DEH84_17620; glutamate synthase (NADPH) large chain: DEH84_03405; glutamate synthase (NADPH) small chain: gltD (DEH84_03410).
* L-Glutamine => L-Glutamate. 2 L-Glutamate + NADP+ <=> L-Glutamine + 2-Oxoglutarate + NADPH + H+ (R00114, EC 1.4.1.13). Catalysed by glutamate synthase (NADPH) large chain: DEH84_03405; glutamate synthase (NADPH) small chain: gltD.
* CO2 => HCO3-. HCO3- + H+ <=> CO2 + H2O (R10092, EC 4.2.1.1). Catalysed by carbonic anhydrase: DEH84_18265; carbonic anhydrase: DEH84_01830.
* HCO3- + Cyanate => Carbamate. Cyanate + H+ + HCO3- <=> CO2 + Carbamate (R03546, EC 4.2.1.104). Catalysed by cyanate lyase: cynS (DEH84_00570).
* Hydroxylamine => Ammonia. Ammonia + NAD+ + H2O <=> Hydroxylamine + NADH + H+ (R00143, EC 1.7.99.1). Catalysed by nitrite reductase (NO-forming) / hydroxylamine reductase: DEH84_05430.
* 2-Nitropropane => Nitrite. Ethylnitronate + Oxygen + Reduced FMN <=> Acetaldehyde + Nitrite + FMN + H2O (R00025, EC 1.13.12.16). Catalysed by nitronate monooxygenase: DEH84_12980, DEH84_18175, DEH84_10085.
* Formamide => Ammonia + Formate. Formamide + H2O <=> Formate + Ammonia (R00524, EC 3.5.1.49). Catalysed by formamidase: DEH84_04020.
* Nitrile => Ammonia. Nitrile + 2 H2O <=> Carboxylate + Ammonia (R00540, EC 3.5.5.1). Catalysed by nitrilase: DEH84_18515.

[Other genes on the map]
* DEH84_18230: MFS transporter [K02575]
* DEH84_18235: nitrate/nitrite transporter [K02575]
* DEH84_11270: nitrate transporter [K15576]
* ntrB (DEH84_11275): nitrate ABC transporter, permease protein [K15577]
* DEH84_11280: nitrate ABC transporter ATP-binding protein [K15578; EC 7.3.2.4]

Name of this pathway: Nitrogen metabolism - Aquabacterium olei
KEGG pathway aon00910
Class: Metabolism > Energy metabolism

[Modules complete in this genome]
* Denitrification, nitrate => nitrogen (M00529)
* Dissimilatory nitrate reduction, nitrate => ammonia (M00530)
